Entner-Doudoroff pathway in Anoxybacter fermentans DY22613

Genome GCF_003991135.1 (Clostridia); 1 of 1 orthologous groups present.

- Eda, 2-keto-3-deoxy-6-phosphogluconate aldolase (COG0800; EC 4.1.2.14): BBF96_RS00250 (WP_127015302.1, 218 aa)
  2-dehydro-3-deoxy-6-phospho-D-gluconate = D-glyceraldehyde 3-phosphate + pyruvate
